Heme biosynthesis in Glaesserella parasuis SH0165

Genome GCF_000021885.1 (Gammaproteobacteria); 10 of 14 orthologous groups present.

- GlnS, Glutamyl-tRNA synthetase (COG0008; EC 6.1.1.17): HAPS_RS01345 (WP_012621646.1, 560 aa), HAPS_RS10450 (WP_015940087.1, 479 aa)
  tRNA(Glu) + L-glutamate + ATP = L-glutamyl-tRNA(Glu) + AMP + diphosphate
- HemA, Glutamyl-tRNA reductase (COG0373; EC 1.2.1.70): HAPS_RS03570 (WP_010786671.1, 435 aa)
  (S)-4-amino-5-oxopentanoate + tRNA(Glu) + NADP(+) = L-glutamyl-tRNA(Glu) + NADPH + H(+)
- HemL, Glutamate-1-semialdehyde aminotransferase (COG0001; EC 5.4.3.8): HAPS_RS08580 (WP_015939911.1, 427 aa)
  (S)-4-amino-5-oxopentanoate = 5-aminolevulinate
- HemB, Delta-aminolevulinic acid dehydratase (porphobilinogen synthase) (COG0113; EC 4.2.1.24): HAPS_RS05695 (WP_010786187.1, 340 aa)
  2 5-aminolevulinate = porphobilinogen + 2 H2O + H(+)
- HemC, Porphobilinogen deaminase (COG0181; EC 2.5.1.61): HAPS_RS04895 (WP_015939565.1, 309 aa)
  4 porphobilinogen + H2O = hydroxymethylbilane + 4 NH4(+)
- HemD, Uroporphyrinogen-III synthase (COG1587; EC 4.2.1.75): HAPS_RS04890 (WP_015939564.1, 252 aa)
  hydroxymethylbilane = uroporphyrinogen III + H2O
- HemE, Uroporphyrinogen-III decarboxylase (COG0407; EC 4.1.1.37): HAPS_RS03875 (WP_005712999.1, 354 aa)
  uroporphyrinogen III + 4 H(+) = coproporphyrinogen III + 4 CO2
- HemN, Coproporphyrinogen III oxidase, SAM-dependent (COG0635; EC 1.3.98.3): HAPS_RS01195 (WP_041603211.1, 386 aa), HAPS_RS02385 (WP_010786893.1, 455 aa)
  coproporphyrinogen III + 2 S-adenosyl-L-methionine = protoporphyrinogen IX + 2 5'-deoxyadenosine + 2 L-methionine + 2 CO2
- FldA, Protoporphyrinogen IX dehydrogenase (menaquionone) (COG0716; EC 1.3.5.3): HAPS_RS07335 (WP_005711085.1, 147 aa), HAPS_RS10980 (WP_005710620.1, 174 aa)
  protoporphyrinogen IX + 3 a quinone = protoporphyrin IX + 3 a quinol
- HemH, Protoheme ferro-lyase (ferrochelatase) (COG0276; EC 4.99.1.1): HAPS_RS08420 (WP_005713258.1, 321 aa)
Not found in this genome: HemF (COG0408), HemY (COG1232), HemJ (COG1981), CysG2 (COG1648)
